Organism: Digitaria exilis
Source: MapMan bin assignment (PLAZA 5.0)

Genes assigned to this bin (2):
- Dexi2A01G0030230
- Dexi2B01G0029250

MapMan bin: Chromatin organisation > post-translational histone modification > PRC1 bifunctional histone ubiquitination and methylation reader complex > associated factors > regulatory protein (VAL)
Identifier: 12.3.6.2.3
Parent bin: Chromatin organisation > post-translational histone modification > PRC1 bifunctional histone ubiquitination and methylation reader complex > associated factors
